Sec pathway in Croceicoccus marinus E4A9

Genome GCF_001661675.2 (Alphaproteobacteria); 8 of 9 orthologous groups present.

- SecA, Preprotein translocase subunit SecA (COG0653): A9D14_RS04720 (WP_066843392.1, 942 aa)
- SecB, Preprotein translocase subunit SecB (COG1952): A9D14_RS14240 (WP_066847730.1, 172 aa)
- SecE, Preprotein translocase subunit SecE (COG0690): A9D14_RS01285 (WP_066842284.1, 78 aa)
- SecG, Protein translocase subunit SecG (COG1314): A9D14_RS05435 (WP_066843716.1, 127 aa)
- SecY, Preprotein translocase subunit SecY (COG0201): A9D14_RS04140 (WP_066843177.1, 454 aa)
- Srp, Signal recognition particle GTPase Srp/Ffh (COG0541): A9D14_RS07975 (WP_066845016.1, 500 aa)
- FtsY, Signal recognition particle GTPase FtsY (COG0552): A9D14_RS07995 (WP_066845021.1, 306 aa)
- YidC, Membrane protein insertase Oxa1/YidC/SpoIIIJ (COG0706): A9D14_RS12645 (WP_066847027.1, 590 aa)
Not found in this genome: Oxa1 (COG1422)
